EMBL GEMs Thalassospira mesophila JCM 18969: Transport, Inner Membrane
Organism: Thalassospira mesophila JCM 18969
138 reactions and 121 genes.
The model file names no subsystems; reactions are grouped by the subsystem or pathway that their identifiers have in BiGG, VMH, KEGG or MetaCyc, so a group may be only a fragment of its pathway.

1. 1,2 diacylglycerol transport via flipping (periplasm to cytoplasm, n-C16:1) (12DGR161tipp)
   1,2-Diacyl-sn-glycerol (dihexadec-9-enoyl, n-C16:1) [periplasm] => 1,2-Diacyl-sn-glycerol (dihexadec-9-enoyl, n-C16:1) [cytosol]

2. 1,2 diacylglycerol transport via flipping (periplasm to cytoplasm, n-C18:1) (12DGR181tipp)
   1,2-Diacyl-sn-glycerol (dioctadec-11-enoyl, n-C18:1) [periplasm] => 1,2-Diacyl-sn-glycerol (dioctadec-11-enoyl, n-C18:1) [cytosol]

3. 2DHGLCNkt tpp (2DHGLCNkt_tpp)
   H+ [periplasm] + 2-Dehydro-D-gluconate [periplasm] => H+ [cytosol] + 2-Dehydro-D-gluconate [cytosol]

4. 4-hydroxybenzoaldehyde transport in via proton symport  (periplasm) (4HBALDt2pp)
   H+ [periplasm] + 4-Hydroxybenzaldehyde [periplasm] => H+ [cytosol] + 4-Hydroxybenzaldehyde [cytosol]

5. 4 hydroxyphenylacetate transport in via proton symport periplasm (4HOXPACt2pp)
   H+ [periplasm] + 4-Hydroxyphenylacetate [periplasm] => H+ [cytosol] + 4-Hydroxyphenylacetate [cytosol]
   Genes: WP_085582978.1

6. Acetate reversible transport via proton symport (periplasm) (ACt2rpp)
   Acetate [periplasm] + H+ [periplasm] <=> Acetate [cytosol] + H+ [cytosol]
   Genes: WP_085582641.1

7. Na+/Acetate symport (periplasm) (ACt4pp)
   Acetate [periplasm] + Sodium [periplasm] <=> Acetate [cytosol] + Sodium [cytosol]
   Genes: WP_085582641.1

8. D-alanyl-D-alanine (DalaDala) transport via ABC system (periplasm) (ALAALAabcpp)
   ATP [cytosol] + H2O [cytosol] + D-Alanyl-D-alanine [periplasm] => ADP [cytosol] + D-Alanyl-D-alanine [cytosol] + H+ [cytosol] + Phosphate [cytosol]
   Genes: (WP_085580606.1 and WP_085580607.1 and WP_085580609.1 and WP_085580611.1 and WP_085580613.1) or (WP_085581503.1 and WP_085581507.1 and WP_085581509.1 and WP_085581511.1 and WP_085585282.1)

9. Arsenite efflux via ATP hydrolysis (periplasm) (ASO3t8pp), EC 3.6.3.16
   Arsenite [cytosol] + ATP [cytosol] + H2O [cytosol] => ADP [cytosol] + H+ [cytosol] + Phosphate [cytosol] + Arsenite [periplasm]
   Genes: WP_085580074.1

10. Arsenate reversible transport via symport (periplasm) (ASO4rt2rpp)
   H+ [periplasm] + Arsenate [periplasm] <=> Arsenate [cytosol] + H+ [cytosol]

11. L-aspartate transport via ABC system (periplasm) (ASPabcpp), EC 3.6.3.21
   ATP [cytosol] + H2O [cytosol] + L-Aspartate [periplasm] => ADP [cytosol] + L-Aspartate [cytosol] + H+ [cytosol] + Phosphate [cytosol]
   Genes: (WP_085579928.1 and WP_085583655.1 and WP_085583657.1 and WP_085583930.1) or (WP_085586112.1 and WP_085586114.1 and WP_085586116.1 and WP_085586118.1)

12. Butanol transport via proton symport (periplasm) (BTOHt2rpp)
   H+ [periplasm] + Butanol [periplasm] <=> H+ [cytosol] + Butanol [cytosol]

13. Butyrate transport via proton symport, reversible (periplasm) (BUTt2rpp)
   Butyrate (n-C4:0) [periplasm] + H+ [periplasm] <=> Butyrate (n-C4:0) [cytosol] + H+ [cytosol]
   Genes: WP_085582641.1

14. Butyrate transport via sodium symport (periplasm) (BUTt4pp)
   Butyrate (n-C4:0) [periplasm] + Sodium [periplasm] => Butyrate (n-C4:0) [cytosol] + Sodium [cytosol]
   Genes: WP_085582641.1

15. Benzaldehyde transport in via proton symport (periplasm) (BZALt2pp)
   H+ [periplasm] + Benzaldehyde [periplasm] => H+ [cytosol] + Benzaldehyde [cytosol]

16. Calcium transport via ABC system (periplasm) (CA2abcpp), EC 3.6.3.8
   ATP [cytosol] + H2O [cytosol] + Calcium [periplasm] => ADP [cytosol] + Calcium [cytosol] + H+ [cytosol] + Phosphate [cytosol]
   Genes: WP_085578350.1

17. L-Cysteinylglycine (Cys-Gly) transport via ABC system (periplasm) (CGLYabcpp)
   ATP [cytosol] + H2O [cytosol] + Cys-Gly [periplasm] => ADP [cytosol] + Cys-Gly [cytosol] + H+ [cytosol] + Phosphate [cytosol]
   Genes: WP_085580606.1 and WP_085580607.1 and WP_085580609.1 and WP_085580611.1 and WP_085580613.1

18. Choline transport via proton symport (periplasm) (CHLt2pp)
   Choline [periplasm] + H+ [periplasm] => Choline [cytosol] + H+ [cytosol]
   Genes: WP_085580558.1

19. CO2 transporter via diffusion (periplasm) (CO2tpp)
   CO2 [periplasm] <=> CO2 [cytosol]
   Genes: none (spontaneous)

20. L-carnitine transport via ABC system (periplasm) (CRNabcpp)
   ATP [cytosol] + H2O [cytosol] + L-Carnitine [periplasm] => ADP [cytosol] + L-Carnitine [cytosol] + H+ [cytosol] + Phosphate [cytosol]
   Genes: WP_085581825.1 and WP_085581827.1 and WP_085581829.1

21. L-carnitine outward transport (H+ antiport) (CRNt2rpp)
   L-Carnitine [periplasm] + H+ [periplasm] <=> L-Carnitine [cytosol] + H+ [cytosol]

22. D-carnitine transport via ABC system (periplasm) (CRNDabcpp)
   ATP [cytosol] + H2O [cytosol] + D-Carnitine [periplasm] => ADP [cytosol] + D-Carnitine [cytosol] + H+ [cytosol] + Phosphate [cytosol]
   Genes: WP_085581825.1 and WP_085581827.1 and WP_085581829.1

23. D-carnitine outward transport (H+ antiport) (CRNDt2rpp)
   D-Carnitine [periplasm] + H+ [periplasm] <=> D-Carnitine [cytosol] + H+ [cytosol]

24. Crotonobetaine transport via ABC system (periplasm) (CTBTabcpp)
   ATP [cytosol] + H2O [cytosol] + Crotonobetaine [periplasm] => ADP [cytosol] + Crotonobetaine [cytosol] + H+ [cytosol] + Phosphate [cytosol]
   Genes: WP_085581825.1 and WP_085581827.1 and WP_085581829.1

25. Cronobetaine outward transport (H+ antiport) (CTBTt2rpp)
   Crotonobetaine [periplasm] + H+ [periplasm] <=> Crotonobetaine [cytosol] + H+ [cytosol]

26. Copper transport via ABC system (periplasm) (CUabcpp), EC 3.6.3.4
   ATP [cytosol] + H2O [cytosol] + Cu2+ [periplasm] => ADP [cytosol] + Cu2+ [cytosol] + H+ [cytosol] + Phosphate [cytosol]
   Genes: WP_085580985.1

27. D-alanine transport in via proton symport (periplasm) (DALAt2pp)
   D-Alanine [periplasm] + H+ [periplasm] => D-Alanine [cytosol] + H+ [cytosol]

28. 1-deoxy-d-xyluose transport (DXYLUDtpp)
   H+ [periplasm] + 1-deoxy-D-xylulose [periplasm] => 1-deoxy-D-xylulose [cytosol] + H+ [cytosol]

29. Ethanolamine transport in via proton symport (ETHAt2pp)
   Ethanolamine [periplasm] + H+ [periplasm] => Ethanolamine [cytosol] + H+ [cytosol]

30. Ethanol reversible transport via diffusion (periplasm) (ETOHtrpp)
   Ethanol [periplasm] <=> Ethanol [cytosol]
   Genes: none (spontaneous)

31. Fatty-acid--CoA ligase (isobutanoate transport via vectoral Co-A coupling) (FACOAL40It2pp)
   ATP [cytosol] + CoA [cytosol] + H+ [periplasm] + Isobutyrate [periplasm] => AMP [cytosol] + H+ [cytosol] + Diphosphate [cytosol] + Isobutyryl-CoA [cytosol]

32. Iron (II) transport via ABC system (GTP) (periplasm) (FE2Gabcpp)
   GTP [cytosol] + H2O [cytosol] + Fe2+ [periplasm] => Fe2+ [cytosol] + GDP [cytosol] + H+ [cytosol] + Phosphate [cytosol]
   Genes: WP_085582721.1

33. Iron (III) transport via ABC system (GTP) (periplasm) (FE3Gabcpp)
   GTP [cytosol] + H2O [cytosol] + Fe3+ [periplasm] => Fe3+ [cytosol] + GDP [cytosol] + H+ [cytosol] + Phosphate [cytosol]
   Genes: WP_085582721.1

34. Enterochelin transport2 via ABC system periplasm (FEENTER2tpp)
   ATP [cytosol] + Enterochelin [cytosol] + H2O [cytosol] => ADP [cytosol] + H+ [cytosol] + Phosphate [cytosol] + Enterochelin [periplasm]
   Genes: WP_085586381.1

35. Fumarate transport via proton symport (3 H) (periplasm) (FUMt2_3pp)
   Fumarate [periplasm] + 3 H+ [periplasm] => Fumarate [cytosol] + 3 H+ [cytosol]
   Genes: WP_085578994.1

36. Succinate:fumarate antiporter (periplasm) (SUCFUMtpp)
   Succinate [cytosol] + Fumarate [periplasm] <=> Fumarate [cytosol] + Succinate [periplasm]
   Genes: WP_085578994.1

37. Sn-glycerol-3-phosphocholine transport via ABC system (periplasm) (G3PCabcpp)
   ATP [cytosol] + H2O [cytosol] + Sn-Glycero-3-phosphocholine [periplasm] => ADP [cytosol] + Sn-Glycero-3-phosphocholine [cytosol] + H+ [cytosol] + Phosphate [cytosol]
   Genes: (WP_085583000.1 and WP_085583002.1 and WP_085583004.1 and WP_085583563.1) or (WP_085583000.1 and WP_085583002.1 and WP_085583563.1 and WP_085585723.1)

38. Sn-glycerol-3-phosphoethanolamine transport via ABC system (periplasm) (G3PEabcpp)
   ATP [cytosol] + H2O [cytosol] + Sn-Glycero-3-phosphoethanolamine [periplasm] => ADP [cytosol] + Sn-Glycero-3-phosphoethanolamine [cytosol] + H+ [cytosol] + Phosphate [cytosol]
   Genes: (WP_085583000.1 and WP_085583002.1 and WP_085583004.1 and WP_085583563.1) or (WP_085583000.1 and WP_085583002.1 and WP_085583563.1 and WP_085585723.1)

39. Sn-glycerol-3-phosphoglycerol transport via ABC system (periplasm) (G3PGabcpp)
   ATP [cytosol] + H2O [cytosol] + Glycerophosphoglycerol [periplasm] => ADP [cytosol] + Glycerophosphoglycerol [cytosol] + H+ [cytosol] + Phosphate [cytosol]
   Genes: (WP_085583000.1 and WP_085583002.1 and WP_085583004.1 and WP_085583563.1) or (WP_085583000.1 and WP_085583002.1 and WP_085583563.1 and WP_085585723.1)

40. Sn-glycerol-3-phosphoethanolamine transport via ABC system (periplasm) (G3PIabcpp)
   ATP [cytosol] + H2O [cytosol] + Sn-Glycero-3-phospho-1-inositol [periplasm] => ADP [cytosol] + Sn-Glycero-3-phospho-1-inositol [cytosol] + H+ [cytosol] + Phosphate [cytosol]
   Genes: (WP_085583000.1 and WP_085583002.1 and WP_085583004.1 and WP_085583563.1) or (WP_085583000.1 and WP_085583002.1 and WP_085583563.1 and WP_085585723.1)

41. Sn-glycerol-3-phosphoserine transport via ABC system (periplasm) (G3PSabcpp)
   ATP [cytosol] + H2O [cytosol] + Glycerophosphoserine [periplasm] => ADP [cytosol] + Glycerophosphoserine [cytosol] + H+ [cytosol] + Phosphate [cytosol]
   Genes: (WP_085583000.1 and WP_085583002.1 and WP_085583004.1 and WP_085583563.1) or (WP_085583000.1 and WP_085583002.1 and WP_085583563.1 and WP_085585723.1)

42. L-galactonate transport via proton symport (periplasm) (GALCTNLt2pp)
   L-Galactonate [periplasm] + H+ [periplasm] => L-Galactonate [cytosol] + H+ [cytosol]
   Genes: WP_085581611.1

43. D-glucose transport via ABC system (periplasm) (GLCabcpp), EC 3.6.3.17
   ATP [cytosol] + H2O [cytosol] + D-Glucose [periplasm] => ADP [cytosol] + D-Glucose [cytosol] + H+ [cytosol] + Phosphate [cytosol]
   Genes: WP_085583382.1 and WP_085583384.1 and WP_085583386.1 and WP_085583388.1

44. L-glutamate transport via ABC system (periplasm) (GLUabcpp), EC 3.6.3.21
   ATP [cytosol] + H2O [cytosol] + L-Glutamate [periplasm] => ADP [cytosol] + L-Glutamate [cytosol] + H+ [cytosol] + Phosphate [cytosol]
   Genes: (WP_085579928.1 and WP_085583655.1 and WP_085583657.1 and WP_085583930.1) or (WP_085586112.1 and WP_085586114.1 and WP_085586116.1 and WP_085586118.1)

45. Glycine betaine transport via ABC system (periplasm) (GLYBabcpp)
   ATP [cytosol] + H2O [cytosol] + Glycine betaine [periplasm] => ADP [cytosol] + Glycine betaine [cytosol] + H+ [cytosol] + Phosphate [cytosol]
   Genes: WP_085583420.1 and WP_085583422.1 and WP_085583424.1

46. Sn-Glycerol 2-phosphate transport via ABC system (periplasm) (GLYC2Pabcpp)
   ATP [cytosol] + H2O [cytosol] + Glycerol 2-phosphate [periplasm] => ADP [cytosol] + Glycerol 2-phosphate [cytosol] + H+ [cytosol] + Phosphate [cytosol]
   Genes: (WP_085583000.1 and WP_085583002.1 and WP_085583004.1 and WP_085583563.1) or (WP_085583000.1 and WP_085583002.1 and WP_085583563.1 and WP_085585723.1)

47. Sn-Glycerol 3-phosphate transport via ABC system (periplasm) (GLYC3Pabcpp), EC 3.6.3.20
   ATP [cytosol] + H2O [cytosol] + Glycerol 3-phosphate [periplasm] => ADP [cytosol] + Glycerol 3-phosphate [cytosol] + H+ [cytosol] + Phosphate [cytosol]
   Genes: (WP_085583000.1 and WP_085583002.1 and WP_085583004.1 and WP_085583563.1) or (WP_085583000.1 and WP_085583002.1 and WP_085583563.1 and WP_085585723.1)

48. Glycolate transport via proton symport, reversible (periplasm) (GLYCLTt2rpp)
   Glycolate [periplasm] + H+ [periplasm] <=> Glycolate [cytosol] + H+ [cytosol]
   Genes: WP_085581693.1

49. Glycerol transport via channel (periplasm) (GLYCtpp)
   Glycerol [cytosol] <=> Glycerol [periplasm]
   Genes: none (spontaneous)

50. Guanosine transport in via proton symport (periplasm) (GSNt2pp)
   Guanosine [periplasm] + H+ [periplasm] => Guanosine [cytosol] + H+ [cytosol]

51. Reduced glutathione via ABC system (periplasm) (GTHRDabcpp)
   ATP [cytosol] + H2O [cytosol] + Reduced glutathione [periplasm] => ADP [cytosol] + Reduced glutathione [cytosol] + H+ [cytosol] + Phosphate [cytosol]
   Genes: (WP_085583758.1 and WP_085583768.1 and WP_085583770.1 and WP_085583944.1) or (WP_085583768.1 and WP_085583770.1 and WP_085583944.1 and WP_085586462.1)

52. H2O transport via diffusion (periplasm) (H2Otpp)
   H2O [periplasm] <=> H2O [cytosol]
   Genes: none (spontaneous)

53. H2s transport (periplasm) (H2St1pp)
   Hydrogen sulfide [cytosol] => Hydrogen sulfide [periplasm]
   Genes: none (spontaneous)

54. L-histidine transport via ABC system (periplasm) (HISabcpp), EC 3.6.3.21
   ATP [cytosol] + H2O [cytosol] + L-Histidine [periplasm] => ADP [cytosol] + H+ [cytosol] + L-Histidine [cytosol] + Phosphate [cytosol]
   Genes: (WP_085579926.1 and WP_085579928.1) or (WP_085586112.1 and WP_085586114.1 and WP_085586116.1 and WP_085586118.1)

55. L-isoleucine transport via ABC system (periplasm) (ILEabcpp)
   ATP [cytosol] + H2O [cytosol] + L-Isoleucine [periplasm] => ADP [cytosol] + H+ [cytosol] + L-Isoleucine [cytosol] + Phosphate [cytosol]
   Genes: (WP_085586112.1 and WP_085586114.1 and WP_085586116.1 and WP_085586118.1) or (WP_085579524.1 and WP_085579526.1 and WP_085579892.1 and WP_085583462.1 and WP_085584629.1) or (WP_085583142.1 and WP_085583146.1 and WP_085583148.1 and WP_085583466.1 and WP_085583577.1)

56. Na+/myo-inositol symporter (periplasm) (INOSTt4pp)
   Myo-Inositol [periplasm] + Sodium [periplasm] => Myo-Inositol [cytosol] + Sodium [cytosol]

57. KDO(2)-lipid IV A transport via ABC system (periplasm) (K2L4Aabcpp)
   ATP [cytosol] + H2O [cytosol] + KDO(2)-lipid IV(A) [cytosol] => ADP [cytosol] + H+ [cytosol] + Phosphate [cytosol] + KDO(2)-lipid IV(A) [periplasm]
   Genes: WP_085581216.1 or WP_085582126.1

58. Lactose transport via proton aniport (periplasm) (LCTSt3ipp)
   Lactose [cytosol] + H+ [periplasm] => H+ [cytosol] + Lactose [periplasm]
   Genes: WP_085581274.1 or WP_085584572.1

59. L-leucine transport via ABC system (periplasm) (LEUabcpp)
   ATP [cytosol] + H2O [cytosol] + L-Leucine [periplasm] => ADP [cytosol] + H+ [cytosol] + L-Leucine [cytosol] + Phosphate [cytosol]
   Genes: (WP_085586112.1 and WP_085586114.1 and WP_085586116.1 and WP_085586118.1) or (WP_085579524.1 and WP_085579526.1 and WP_085579892.1 and WP_085583462.1 and WP_085584629.1) or (WP_085583142.1 and WP_085583146.1 and WP_085583148.1 and WP_085583466.1 and WP_085583577.1)

60. Malate transport via proton symport (2 H) (periplasm) (MALt2_2pp)
   2 H+ [periplasm] + L-Malate [periplasm] => 2 H+ [cytosol] + L-Malate [cytosol]

61. Methanol reversible transport via diffusion (periplasm) (MEOHtrpp)
   Methanol [periplasm] <=> Methanol [cytosol]
   Genes: none (spontaneous)

62. L-methionine transport via ABC system (periplasm) (METabcpp)
   ATP [cytosol] + H2O [cytosol] + L-Methionine [periplasm] => ADP [cytosol] + H+ [cytosol] + L-Methionine [cytosol] + Phosphate [cytosol]
   Genes: (WP_085584999.1 and WP_085585001.1) or (WP_085584998.1 and WP_085584999.1 and WP_085585001.1) or (WP_085586112.1 and WP_085586114.1 and WP_085586116.1 and WP_085586118.1)

63. Ammonium transport out via K+ antiport (periplasm) (NH4t4pp)
   Potassium [cytosol] + Ammonium [periplasm] => Ammonium [cytosol] + Potassium [periplasm]
   Genes: WP_085579000.1

64. Nitrate transport via ABC system (periplasm) (NO3abcpp), EC 3.6.3.26
   ATP [cytosol] + H2O [cytosol] + Nitrate [periplasm] => ADP [cytosol] + H+ [cytosol] + Nitrate [cytosol] + Phosphate [cytosol]
   Genes: WP_085581645.1 and WP_085586234.1 and WP_085586571.1

65. Nitrate transport in via proton symport (periplasm) (NO3t2pp)
   H+ [periplasm] + Nitrate [periplasm] => H+ [cytosol] + Nitrate [cytosol]
   Genes: WP_085585701.1

66. Oxalate:Formate antiporter (periplasm) (OXFOt4pp)
   Formate [cytosol] + Oxalate [periplasm] <=> Oxalate [cytosol] + Formate [periplasm]
   Genes: WP_085586193.1

67. Phosphatidate transport via ABC system (n-C12:0, periplasm) (PA120abcpp)
   ATP [cytosol] + H2O [cytosol] + 1,2-didodecanoyl-sn-glycerol 3-phosphate [cytosol] => ADP [cytosol] + H+ [cytosol] + Phosphate [cytosol] + 1,2-didodecanoyl-sn-glycerol 3-phosphate [periplasm]
   Genes: WP_085581216.1 or WP_085582126.1

68. Phosphatidate transport via ABC system (n-C14:0, periplasm) (PA140abcpp)
   ATP [cytosol] + H2O [cytosol] + 1,2-ditetradecanoyl-sn-glycerol 3-phosphate [cytosol] => ADP [cytosol] + H+ [cytosol] + Phosphate [cytosol] + 1,2-ditetradecanoyl-sn-glycerol 3-phosphate [periplasm]
   Genes: WP_085581216.1 or WP_085582126.1

69. Phosphatidate transport via ABC system (n-C14:1, periplasm) (PA141abcpp)
   ATP [cytosol] + H2O [cytosol] + 1,2-ditetradec-7-enoyl-sn-glycerol 3-phosphate [cytosol] => ADP [cytosol] + H+ [cytosol] + Phosphate [cytosol] + 1,2-ditetradec-7-enoyl-sn-glycerol 3-phosphate [periplasm]
   Genes: WP_085581216.1 or WP_085582126.1

70. Phosphatidate transport via ABC system (n-C16:0, periplasm) (PA160abcpp)
   ATP [cytosol] + H2O [cytosol] + 1,2-dihexadecanoyl-sn-glycerol 3-phosphate [cytosol] => ADP [cytosol] + H+ [cytosol] + Phosphate [cytosol] + 1,2-dihexadecanoyl-sn-glycerol 3-phosphate [periplasm]
   Genes: WP_085581216.1 or WP_085582126.1

71. Phosphatidate transport via ABC system (n-C16:1, periplasm) (PA161abcpp)
   ATP [cytosol] + H2O [cytosol] + 1,2-dihexadec-9-enoyl-sn-glycerol 3-phosphate [cytosol] => ADP [cytosol] + H+ [cytosol] + Phosphate [cytosol] + 1,2-dihexadec-9-enoyl-sn-glycerol 3-phosphate [periplasm]
   Genes: WP_085581216.1 or WP_085582126.1

72. Phosphatidate transport via ABC system (n-C18:0, periplasm) (PA180abcpp)
   ATP [cytosol] + H2O [cytosol] + 1,2-dioctadecanoyl-sn-glycerol 3-phosphate [cytosol] => ADP [cytosol] + H+ [cytosol] + Phosphate [cytosol] + 1,2-dioctadecanoyl-sn-glycerol 3-phosphate [periplasm]
   Genes: WP_085581216.1 or WP_085582126.1

73. Phosphatidate transport via ABC system (n-C18:1, periplasm) (PA181abcpp)
   ATP [cytosol] + H2O [cytosol] + 1,2-dioctadec-11-enoyl-sn-glycerol 3-phosphate [cytosol] => ADP [cytosol] + H+ [cytosol] + Phosphate [cytosol] + 1,2-dioctadec-11-enoyl-sn-glycerol 3-phosphate [periplasm]
   Genes: WP_085581216.1 or WP_085582126.1

74. Phenylacetic acid transport via sodium symport MSF (PACt3)
   Sodium [periplasm] + Phenylacetic acid [periplasm] <=> Sodium [cytosol] + Phenylacetic acid [cytosol]

75. Phosphatidylethanolamine transport via ABC system (n-C12:0, periplasm) (PE120abcpp)
   ATP [cytosol] + H2O [cytosol] + Phosphatidylethanolamine (didodecanoyl, n-C12:0) [cytosol] => ADP [cytosol] + H+ [cytosol] + Phosphate [cytosol] + Phosphatidylethanolamine (didodecanoyl, n-C12:0) [periplasm]
   Genes: WP_085580219.1 or WP_085581216.1 or WP_085582126.1

76. Phosphatidylethanolamine transport via ABC system (n-C14:0, periplasm) (PE140abcpp)
   ATP [cytosol] + H2O [cytosol] + Phosphatidylethanolamine (ditetradecanoyl, n-C14:0) [cytosol] => ADP [cytosol] + H+ [cytosol] + Phosphate [cytosol] + Phosphatidylethanolamine (ditetradecanoyl, n-C14:0) [periplasm]
   Genes: WP_085581216.1 or WP_085582126.1

77. Phosphatidylethanolamine transport via ABC system (n-C14:1, periplasm) (PE141abcpp)
   ATP [cytosol] + H2O [cytosol] + Phosphatidylethanolamine (ditetradec-7-enoyl, n-C14:1) [cytosol] => ADP [cytosol] + H+ [cytosol] + Phosphate [cytosol] + Phosphatidylethanolamine (ditetradec-7-enoyl, n-C14:1) [periplasm]
   Genes: WP_085581216.1 or WP_085582126.1

78. Phosphatidylethanolamine transport via ABC system (n-C16:0, periplasm) (PE160abcpp)
   ATP [cytosol] + H2O [cytosol] + Phosphatidylethanolamine (dihexadecanoyl, n-C16:0) [cytosol] => ADP [cytosol] + H+ [cytosol] + Phosphate [cytosol] + Phosphatidylethanolamine (dihexadecanoyl, n-C16:0) [periplasm]
   Genes: WP_085580219.1 or WP_085581216.1 or WP_085582126.1

79. Phosphatidylethanolamine transport via ABC system (n-C16:1, periplasm) (PE161abcpp)
   ATP [cytosol] + H2O [cytosol] + Phosphatidylethanolamine (dihexadec-9enoyl, n-C16:1) [cytosol] => ADP [cytosol] + H+ [cytosol] + Phosphate [cytosol] + Phosphatidylethanolamine (dihexadec-9enoyl, n-C16:1) [periplasm]
   Genes: WP_085580219.1 or WP_085581216.1 or WP_085582126.1

80. Phosphatidylethanolamine transport via ABC system (n-C18:0, periplasm) (PE180abcpp)
   ATP [cytosol] + H2O [cytosol] + Phosphatidylethanolamine (dioctadecanoyl, n-C18:0) [cytosol] => ADP [cytosol] + H+ [cytosol] + Phosphate [cytosol] + Phosphatidylethanolamine (dioctadecanoyl, n-C18:0) [periplasm]
   Genes: WP_085580219.1 or WP_085581216.1 or WP_085582126.1

81. Phosphatidylethanolamine transport via ABC system (n-C18:1, periplasm) (PE181abcpp)
   ATP [cytosol] + H2O [cytosol] + Phosphatidylethanolamine (dioctadec-11-enoyl, n-C18:1) [cytosol] => ADP [cytosol] + H+ [cytosol] + Phosphate [cytosol] + Phosphatidylethanolamine (dioctadec-11-enoyl, n-C18:1) [periplasm]
   Genes: WP_085580219.1 or WP_085581216.1 or WP_085582126.1

82. Phosphatidylglycerol transport via ABC system (n-C12:0, periplasm) (PG120abcpp)
   ATP [cytosol] + H2O [cytosol] + Phosphatidylglycerol (didodecanoyl, n-C12:0) [cytosol] => ADP [cytosol] + H+ [cytosol] + Phosphate [cytosol] + Phosphatidylglycerol (didodecanoyl, n-C12:0) [periplasm]
   Genes: WP_085581216.1 or WP_085582126.1

83. Phosphatidylglycerol transport via ABC system (n-C14:0, periplasm) (PG140abcpp)
   ATP [cytosol] + H2O [cytosol] + Phosphatidylglycerol (ditetradecanoyl, n-C14:0) [cytosol] => ADP [cytosol] + H+ [cytosol] + Phosphate [cytosol] + Phosphatidylglycerol (ditetradecanoyl, n-C14:0) [periplasm]
   Genes: WP_085581216.1 or WP_085582126.1

84. Phosphatidylglycerol transport via ABC system (n-C14:1, periplasm) (PG141abcpp)
   ATP [cytosol] + H2O [cytosol] + Phosphatidylglycerol (ditetradec-7-enoyl, n-C14:1) [cytosol] => ADP [cytosol] + H+ [cytosol] + Phosphate [cytosol] + Phosphatidylglycerol (ditetradec-7-enoyl, n-C14:1) [periplasm]
   Genes: WP_085581216.1 or WP_085582126.1

85. Phosphatidylglycerol transport via ABC system (n-C16:0, periplasm) (PG160abcpp)
   ATP [cytosol] + H2O [cytosol] + Phosphatidylglycerol (dihexadecanoyl, n-C16:0) [cytosol] => ADP [cytosol] + H+ [cytosol] + Phosphate [cytosol] + Phosphatidylglycerol (dihexadecanoyl, n-C16:0) [periplasm]
   Genes: WP_085581216.1 or WP_085582126.1

86. Phosphatidylglycerol transport via ABC system (n-C16:1, periplasm) (PG161abcpp)
   ATP [cytosol] + H2O [cytosol] + Phosphatidylglycerol (dihexadec-9-enoyl, n-C16:1) [cytosol] => ADP [cytosol] + H+ [cytosol] + Phosphate [cytosol] + Phosphatidylglycerol (dihexadec-9-enoyl, n-C16:1) [periplasm]
   Genes: WP_085581216.1 or WP_085582126.1

87. Phosphatidylglycerol transport via ABC system (n-C18:0, periplasm) (PG180abcpp)
   ATP [cytosol] + H2O [cytosol] + Phosphatidylglycerol (dioctadecanoyl, n-C18:0) [cytosol] => ADP [cytosol] + H+ [cytosol] + Phosphate [cytosol] + Phosphatidylglycerol (dioctadecanoyl, n-C18:0) [periplasm]
   Genes: WP_085581216.1 or WP_085582126.1

88. Phosphatidylglycerol transport via ABC system (n-C18:1, periplasm) (PG181abcpp)
   ATP [cytosol] + H2O [cytosol] + Phosphatidylglycerol (dioctadec-11-enoyl, n-C18:1) [cytosol] => ADP [cytosol] + H+ [cytosol] + Phosphate [cytosol] + Phosphatidylglycerol (dioctadec-11-enoyl, n-C18:1) [periplasm]
   Genes: WP_085581216.1 or WP_085582126.1

89. Phosphatidylglycerophosphate transport via ABC system (n-C12:0, periplasm) (PGP120abcpp)
   ATP [cytosol] + H2O [cytosol] + Phosphatidylglycerophosphate (didodecanoyl, n-C12:0) [cytosol] => ADP [cytosol] + H+ [cytosol] + Phosphate [cytosol] + Phosphatidylglycerophosphate (didodecanoyl, n-C12:0) [periplasm]
   Genes: WP_085580219.1 or WP_085581216.1 or WP_085582126.1

90. Phosphatidylglycerophosphate transport via ABC system (n-C14:0, periplasm) (PGP140abcpp)
   ATP [cytosol] + H2O [cytosol] + Phosphatidylglycerophosphate (ditetradecanoyl, n-C14:0) [cytosol] => ADP [cytosol] + H+ [cytosol] + Phosphate [cytosol] + Phosphatidylglycerophosphate (ditetradecanoyl, n-C14:0) [periplasm]
   Genes: WP_085581216.1 or WP_085582126.1

91. Phosphatidylglycerophosphate transport via ABC system (n-C14:1, periplasm) (PGP141abcpp)
   ATP [cytosol] + H2O [cytosol] + Phosphatidylglycerophosphate (ditetradec-7-enoyl, n-C14:1) [cytosol] => ADP [cytosol] + H+ [cytosol] + Phosphate [cytosol] + Phosphatidylglycerophosphate (ditetradec-7-enoyl, n-C14:1) [periplasm]
   Genes: WP_085581216.1 or WP_085582126.1

92. Phosphatidylglycerophosphate transport via ABC system (n-C16:0, periplasm) (PGP160abcpp)
   ATP [cytosol] + H2O [cytosol] + Phosphatidylglycerophosphate (dihexadecanoyl, n-C16:0) [cytosol] => ADP [cytosol] + H+ [cytosol] + Phosphate [cytosol] + Phosphatidylglycerophosphate (dihexadecanoyl, n-C16:0) [periplasm]
   Genes: WP_085580219.1 or WP_085581216.1 or WP_085582126.1

93. Phosphatidylglycerophosphate transport via ABC system (n-C16:1, periplasm) (PGP161abcpp)
   ATP [cytosol] + H2O [cytosol] + Phosphatidylglycerophosphate (dihexadec-9-enoyl, n-C16:1) [cytosol] => ADP [cytosol] + H+ [cytosol] + Phosphate [cytosol] + Phosphatidylglycerophosphate (dihexadec-9-enoyl, n-C16:1) [periplasm]
   Genes: WP_085580219.1 or WP_085581216.1 or WP_085582126.1

94. Phosphatidylglycerophosphate transport via ABC system (n-C18:0, periplasm) (PGP180abcpp)
   ATP [cytosol] + H2O [cytosol] + Phosphatidylglycerophosphate (dioctadecanoyl, n-C18:0) [cytosol] => ADP [cytosol] + H+ [cytosol] + Phosphate [cytosol] + Phosphatidylglycerophosphate (dioctadecanoyl, n-C18:0) [periplasm]
   Genes: WP_085580219.1 or WP_085581216.1 or WP_085582126.1

95. Phosphatidylglycerophosphate transport via ABC system (n-C18:1, periplasm) (PGP181abcpp)
   ATP [cytosol] + H2O [cytosol] + Phosphatidylglycerophosphate (dioctadec-11-enoyl, n-C18:1) [cytosol] => ADP [cytosol] + H+ [cytosol] + Phosphate [cytosol] + Phosphatidylglycerophosphate (dioctadec-11-enoyl, n-C18:1) [periplasm]
   Genes: WP_085580219.1 or WP_085581216.1 or WP_085582126.1

96. L-phenylalanine reversible transport via proton symport (periplasm) (PHEt2rpp)
   H+ [periplasm] + L-Phenylalanine [periplasm] <=> H+ [cytosol] + L-Phenylalanine [cytosol]
   Genes: WP_085584203.1 or WP_085584574.1

97. H+/Propionate symporter (periplasm) (PPAt2pp)
   H+ [periplasm] + Propionate (n-C3:0) [periplasm] => H+ [cytosol] + Propionate (n-C3:0) [cytosol]
   Genes: WP_085582641.1

98. Na+/Propionate symporter (periplasm) (PPAt4pp)
   Sodium [periplasm] + Propionate (n-C3:0) [periplasm] => Sodium [cytosol] + Propionate (n-C3:0) [cytosol]
   Genes: WP_085582641.1

99. 3-phenylpropionate transport via proton symport, reversible (periplasm) (PPPNt2rpp)
   H+ [periplasm] + Phenylpropanoate [periplasm] <=> H+ [cytosol] + Phenylpropanoate [cytosol]
   Genes: WP_085581859.1

100. L-proline transport via ABC system (periplasm) (PROabcpp)
   ATP [cytosol] + H2O [cytosol] + L-Proline [periplasm] => ADP [cytosol] + H+ [cytosol] + Phosphate [cytosol] + L-Proline [cytosol]
   Genes: (WP_085581825.1 and WP_085581827.1 and WP_085581829.1) or (WP_085583420.1 and WP_085583422.1 and WP_085583424.1) or (WP_085586112.1 and WP_085586114.1 and WP_085586116.1 and WP_085586118.1)

101. L-proline reversible transport via proton symport (periplasm) (PROt2rpp)
   H+ [periplasm] + L-Proline [periplasm] <=> H+ [cytosol] + L-Proline [cytosol]

102. L-Prolinylglycine (Pro-Gly) transport via ABC system (periplasm) (PROGLYabcpp)
   ATP [cytosol] + H2O [cytosol] + L-Prolinylglycine [periplasm] => ADP [cytosol] + H+ [cytosol] + Phosphate [cytosol] + L-Prolinylglycine [cytosol]
   Genes: WP_085580606.1 and WP_085580607.1 and WP_085580609.1 and WP_085580611.1 and WP_085580613.1

103. Putrescine transport via ABC system (periplasm) (PTRCabcpp), EC 3.6.3.31
   ATP [cytosol] + H2O [cytosol] + Putrescine [periplasm] => ADP [cytosol] + H+ [cytosol] + Phosphate [cytosol] + Putrescine [cytosol]
   Genes: WP_085583436.1 or (WP_085581402.1 and WP_085581404.1 and WP_085581406.1 and WP_085581408.1) or (WP_085581402.1 and WP_085581404.1 and WP_085581406.1 and WP_085581410.1) or (WP_085581402.1 and WP_085581404.1 and WP_085581406.1 and WP_085583408.1) or (WP_085583430.1 and WP_085583436.1 and WP_085585917.1 and WP_085585919.1) or (WP_085583430.1 and WP_085585917.1 and WP_085585919.1 and WP_085586376.1)

104. Pyruvate reversible transport via proton symport (periplasm) (PYRt2rpp)
   H+ [periplasm] + Pyruvate [periplasm] <=> H+ [cytosol] + Pyruvate [cytosol]
   Genes: WP_085582641.1

105. Pyruvate transport via sodium symport (PYRt4pp)
   Sodium [periplasm] + Pyruvate [periplasm] => Sodium [cytosol] + Pyruvate [cytosol]
   Genes: WP_085582641.1

106. D-ribose transport via ABC system (periplasm) (RIBabcpp), EC 3.6.3.17
   ATP [cytosol] + H2O [cytosol] + D-Ribose [periplasm] => ADP [cytosol] + H+ [cytosol] + Phosphate [cytosol] + D-Ribose [cytosol]
   Genes: WP_085586485.1 or (WP_085580361.1 and WP_085582779.1 and WP_085585608.1)

107. Salmochelin S4 transport via ABC system periplasm (SALCHS4abcpp)
   ATP [cytosol] + H2O [cytosol] + Salmochelin-S4 [cytosol] => ADP [cytosol] + H+ [cytosol] + Phosphate [cytosol] + Salmochelin-S4 [periplasm]
   Genes: WP_085586381.1

108. L-serine reversible transport via proton symport (periplasm) (SERt2rpp)
   H+ [periplasm] + L-Serine [periplasm] <=> H+ [cytosol] + L-Serine [cytosol]

109. D Tartrate facilitated transport periplasm (TARTRDtpp)
   D-tartrate [periplasm] <=> D-tartrate [cytosol]

110. Taurine transport via ABC system (periplasm) (TAURabcpp), EC 3.6.3.36
   ATP [cytosol] + H2O [cytosol] + Taurine [periplasm] => ADP [cytosol] + H+ [cytosol] + Phosphate [cytosol] + Taurine [cytosol]

111. L-tyrosine reversible transport via proton symport (periplasm) (TYRt2rpp)
   H+ [periplasm] + L-Tyrosine [periplasm] <=> H+ [cytosol] + L-Tyrosine [cytosol]
   Genes: WP_085584203.1 or WP_085584574.1

112. UHBZ1t LPAREN pp RPAREN (UHBZ1t_pp)
   H+ [periplasm] + 4-Hydroxybenzoate [periplasm] <=> 4-Hydroxybenzoate [cytosol] + H+ [cytosol]

113. Urea transport via facilitate diffusion (periplasm) (UREAtpp)
   Urea [periplasm] <=> Urea [cytosol]

114. Uridine transport in via proton symport (periplasm) (URIt2pp)
   H+ [periplasm] + Uridine [periplasm] <=> H+ [cytosol] + Uridine [cytosol]

115. L-valine transport via ABC system (periplasm) (VALabcpp)
   ATP [cytosol] + H2O [cytosol] + L-Valine [periplasm] => ADP [cytosol] + H+ [cytosol] + Phosphate [cytosol] + L-Valine [cytosol]
   Genes: (WP_085586112.1 and WP_085586114.1 and WP_085586116.1 and WP_085586118.1) or (WP_085579524.1 and WP_085579526.1 and WP_085579892.1 and WP_085583462.1 and WP_085584629.1) or (WP_085583142.1 and WP_085583146.1 and WP_085583148.1 and WP_085583466.1 and WP_085583577.1)

116. Vanillinproton symport transport (VNLNpp)
   H+ [periplasm] + Vanillin [periplasm] <=> H+ [cytosol] + Vanillin [cytosol]

117. D-xylose transport via ABC system (periplasm) (XYLabcpp)
   ATP [cytosol] + H2O [cytosol] + D-Xylose [periplasm] => ADP [cytosol] + H+ [cytosol] + Phosphate [cytosol] + D-Xylose [cytosol]
   Genes: WP_085584649.1 and WP_085585807.1 and WP_085585809.1

118. L-arabinose transport via proton symport (periplasm) (ARBt2rpp)
   L-Arabinose [periplasm] + H+ [periplasm] <=> L-Arabinose [cytosol] + H+ [cytosol]
   Genes: WP_085580506.1

119. L-arabinose transport via proton antiport (periplasm) (ARBt3ipp)
   L-Arabinose [cytosol] + H+ [periplasm] => H+ [cytosol] + L-Arabinose [periplasm]
   Genes: WP_085584572.1

120. L-arginine transport via ABC system (periplasm) (ARGabcpp), EC 3.6.3.21
   ATP [cytosol] + H2O [cytosol] + L-Arginine [periplasm] => ADP [cytosol] + L-Arginine [cytosol] + H+ [cytosol] + Phosphate [cytosol]
   Genes: (WP_085579926.1 and WP_085579928.1) or (WP_085586112.1 and WP_085586114.1 and WP_085586116.1 and WP_085586118.1)

121. Arginine/ornithine antiporter (periplasm) (ARGORNt7pp)
   Ornithine [cytosol] + L-Arginine [periplasm] <=> L-Arginine [cytosol] + Ornithine [periplasm]
   Genes: WP_085584722.1

122. L-arginine transport out via proton antiport (cytoplasm to periplasm) (ARGt3pp)
   L-Arginine [cytosol] + H+ [periplasm] => H+ [cytosol] + L-Arginine [periplasm]
   Genes: WP_085581905.1

123. Citrate transport out via proton antiport (periplasm) (CITt3pp)
   Citrate [cytosol] + H+ [periplasm] => H+ [cytosol] + Citrate [periplasm]

124. Citrate transport via succinate antiport (periplasm) (CITt7pp)
   Succinate [cytosol] + Citrate [periplasm] => Citrate [cytosol] + Succinate [periplasm]
   Genes: WP_085581211.1

125. L-cysteine uptake via ABC system (periplasm) (CYSabcpp), EC 3.6.3.21
   ATP [cytosol] + H2O [cytosol] + L-Cysteine [periplasm] => ADP [cytosol] + L-Cysteine [cytosol] + H+ [cytosol] + Phosphate [cytosol]
   Genes: WP_085579484.1 and WP_085579928.1 and WP_085581128.1

126. L-cysteine export via facilitated transport (CYStpp)
   L-Cysteine [cytosol] => L-Cysteine [periplasm]
   Genes: WP_085578594.1 or WP_085582525.1 or WP_085585615.1

127. D-arabinose transport via proton symport (periplasm) (DARBt2rpp)
   H+ [periplasm] + D Arabinose [periplasm] => H+ [cytosol] + D Arabinose [cytosol]
   Genes: WP_085580506.1

128. D-arabinose transport via proton antiport (periplasm) (DARBt3ipp)
   H+ [periplasm] + D Arabinose [cytosol] => H+ [cytosol] + D Arabinose [periplasm]
   Genes: WP_085580360.1 or WP_085584572.1

129. Indole transport via proton symport, irreversible (periplasm) (INDOLEt2pp)
   H+ [cytosol] + Indole [cytosol] => H+ [periplasm] + Indole [periplasm]
   Genes: WP_085581091.1 or (WP_085581091.1 and WP_085581093.1) or (WP_085581091.1 and WP_085581093.1 and WP_085582913.1)

130. Indole transport via proton symport, reversible (periplasm) (INDOLEt2rpp)
   H+ [periplasm] + Indole [periplasm] <=> H+ [cytosol] + Indole [cytosol]

131. L-lysine transport via ABC system (periplasm) (LYSabcpp), EC 3.6.3.21
   ATP [cytosol] + H2O [cytosol] + L-Lysine [periplasm] => ADP [cytosol] + H+ [cytosol] + L-Lysine [cytosol] + Phosphate [cytosol]
   Genes: (WP_085579926.1 and WP_085579928.1) or (WP_085583036.1 and WP_085583038.1 and WP_085583040.1 and WP_085583042.1) or (WP_085583040.1 and WP_085583653.1 and WP_085583923.1 and WP_085584800.1)

132. L-lysine transport out via proton antiport (cytoplasm to periplasm) (LYSt3pp)
   L-Lysine [cytosol] + H+ [periplasm] => H+ [cytosol] + L-Lysine [periplasm]
   Genes: WP_085581905.1 or WP_085584380.1

133. Melibiose transport in via symport (periplasm) (MELIBt2pp)
   H+ [periplasm] + Melibiose [periplasm] => H+ [cytosol] + Melibiose [cytosol]
   Genes: WP_085579961.1

134. Melibiose transport in via antiport (periplasm) (MELIBt3ipp)
   Melibiose [cytosol] + H+ [periplasm] => H+ [cytosol] + Melibiose [periplasm]
   Genes: WP_085584572.1

135. Spermidine transport via ABC system (periplasm) (SPMDabcpp), EC 3.6.3.31
   ATP [cytosol] + H2O [cytosol] + Spermidine [periplasm] => ADP [cytosol] + H+ [cytosol] + Phosphate [cytosol] + Spermidine [cytosol]
   Genes: (WP_085583430.1 and WP_085583436.1 and WP_085585917.1 and WP_085585919.1) or (WP_085583430.1 and WP_085585917.1 and WP_085585919.1 and WP_085586376.1)

136. Spermidine transport out via proton antiport (periplasm) (SPMDt3pp)
   Spermidine [cytosol] + H+ [periplasm] => H+ [cytosol] + Spermidine [periplasm]
   Genes: WP_085581453.1

137. L-threonine efflux transport via proton antiport (periplasm) (THRt2pp)
   L-Threonine [cytosol] + H+ [periplasm] => H+ [cytosol] + L-Threonine [periplasm]
   Genes: WP_085578427.1 or WP_085581573.1 or WP_085585325.1

138. L-threonine reversible transport via proton symport (periplasm) (THRt2rpp)
   H+ [periplasm] + L-Threonine [periplasm] <=> H+ [cytosol] + L-Threonine [cytosol]

Genes: WP_085582978.1, WP_085582641.1, WP_085580606.1, WP_085580607.1, WP_085580609.1, WP_085580611.1, WP_085580613.1, WP_085581503.1, WP_085581507.1, WP_085581509.1, WP_085581511.1, WP_085585282.1, WP_085580506.1, WP_085584572.1, WP_085579926.1, WP_085579928.1, WP_085586112.1, WP_085586114.1, WP_085586116.1, WP_085586118.1, WP_085584722.1, WP_085581905.1, WP_085580074.1, WP_085583655.1, WP_085583657.1, WP_085583930.1, WP_085578350.1, WP_085580558.1, WP_085581211.1, WP_085581825.1, WP_085581827.1, WP_085581829.1, WP_085580985.1, WP_085579484.1, WP_085581128.1, WP_085578594.1, WP_085582525.1, WP_085585615.1, WP_085580360.1, WP_085582721.1, WP_085586381.1, WP_085578994.1, WP_085583000.1, WP_085583002.1, WP_085583004.1, WP_085583563.1, WP_085585723.1, WP_085581611.1, WP_085583382.1, WP_085583384.1, WP_085583386.1, WP_085583388.1, WP_085583420.1, WP_085583422.1, WP_085583424.1, WP_085581693.1, WP_085583758.1, WP_085583768.1, WP_085583770.1, WP_085583944.1, WP_085586462.1, WP_085579524.1, WP_085579526.1, WP_085579892.1, WP_085583462.1, WP_085584629.1, WP_085583142.1, WP_085583146.1, WP_085583148.1, WP_085583466.1, WP_085583577.1, WP_085581091.1, WP_085581093.1, WP_085582913.1, WP_085581216.1, WP_085582126.1, WP_085581274.1, WP_085583036.1, WP_085583038.1, WP_085583040.1, WP_085583042.1, WP_085583653.1, WP_085583923.1, WP_085584800.1, WP_085584380.1, WP_085579961.1, WP_085584999.1, WP_085585001.1, WP_085584998.1, WP_085579000.1, WP_085581645.1, WP_085586234.1, WP_085586571.1, WP_085585701.1, WP_085586193.1, WP_085580219.1, WP_085584203.1, WP_085584574.1, WP_085581859.1, WP_085583436.1, WP_085581402.1, WP_085581404.1, WP_085581406.1, WP_085581408.1, WP_085581410.1, WP_085583408.1, WP_085583430.1, WP_085585917.1, WP_085585919.1, WP_085586376.1, WP_085586485.1, WP_085580361.1, WP_085582779.1, WP_085585608.1, WP_085581453.1, WP_085578427.1, WP_085581573.1, WP_085585325.1, WP_085584649.1, WP_085585807.1, WP_085585809.1